Organism: Caldibacillus thermoamylovorans SSBM, genome GCF_003096215.1 (Bacilli); 7 of 8 orthologous groups of one pathway present.

- Zwf, Glucose-6-phosphate dehydrogenase (COG0364; EC 1.1.1.49): CQJ30_RS11875 (WP_108898243.1, 493 aa)
- Pgl, 6-phosphogluconolactonase (COG0363; EC 3.1.1.31): CQJ30_RS16745 (WP_041844783.1, 239 aa)
- Gnd, 6-phosphogluconate dehydrogenase (COG0362; EC 1.1.1.44): CQJ30_RS11880 (WP_034770879.1, 468 aa)
- Rpe, Ribulose-5-phosphate 3-epimerase (COG0036; EC 5.1.3.1): CQJ30_RS08040 (WP_108897917.1, 220 aa)
- RpiB, Ribose 5-phosphate isomerase B (COG0698; EC 5.3.1.6): CQJ30_RS18195 (WP_034773212.1, 146 aa)
- TktA, Transketolase (COG0021; EC 2.2.1.1): CQJ30_RS16290 (WP_274541904.1, 669 aa)
- TalB, Transaldolase (COG0176; EC 2.2.1.2): CQJ30_RS16295 (WP_108898707.1, 216 aa)
Not found in this genome: RpiA (COG0120)

Pathway or system: Pentose phosphate pathway.
